TRNA-queuosine biosynthesis in [Clostridium] ultunense Esp

Class: tRNA modification. Proteins placed by automatic annotation (unreviewed entries).

Member: S-adenosylmethionine:tRNA ribosyltransferase-isomerase (EC 2.4.99.17). Genes: queA (CUESP1_1524, A0A1M4PN32)
  7-aminomethyl-7-carbaguanosine(34) in tRNA + S-adenosyl-L-methionine = epoxyqueuosine(34) in tRNA + adenine + L-methionine + 2 H(+) [RHEA:32155]
